Organism: Nothoprocta pentlandii. Proteins placed by automatic annotation (unreviewed entries).

Sub-pathway: L-ascorbate from UDP-alpha-D-glucuronate
Step 4 of 4: L-gulonolactone oxidase (EC 1.1.3.8). Genes: Gulo (NOTPEN_R01121, A0A7K7AAW4)
  L-gulono-1,4-lactone + O2 = L-ascorbate + H2O2 + H(+) [RHEA:32363]

Pathway: L-ascorbate biosynthesis via UDP-alpha-D-glucuronate pathway (cofactor biosynthesis) in Nothoprocta pentlandii.
